A KEGG organism pathway
Organism: Haematobacter massiliensis (Prokaryotes > Bacteria > Alphaproteobacteria > Haematobacter)
Derived from the reference map by orthology, which does not show that the pathway is active here.

Genes:
* recJ (HmaOT1_08835): single-stranded-DNA-specific exonuclease RecJ [K07462; EC 3.1.-.-]
* ssb (HmaOT1_00605): single-stranded DNA-binding protein [K03111]
* HmaOT1_19220: single-stranded DNA-binding protein [K03111]
* HmaOT1_01175: single-stranded DNA-binding protein [K03111]
* ssb (HmaOT1_17890): single-stranded DNA-binding protein [K03111]
* recF (HmaOT1_02550): DNA replication/repair protein RecF [K03629]
* recO (HmaOT1_02365): DNA repair protein RecO [K03584]
* recR (HmaOT1_02210): recombination protein RecR [K06187]
* recA (HmaOT1_07510): recombinase RecA [K03553]
* polA (HmaOT1_04140): DNA polymerase I [K02335; EC 2.7.7.7]
* ruvA (HmaOT1_03070): Holliday junction branch migration protein RuvA [K03550]
* ruvB (HmaOT1_03075): Holliday junction branch migration DNA helicase RuvB [K03551; EC 5.6.2.4]
* ruvC (HmaOT1_03065): crossover junction endodeoxyribonuclease RuvC [K01159; EC 3.1.21.10]
* recG (HmaOT1_08375): ATP-dependent DNA helicase RecG [K03655; EC 5.6.2.4]
* HmaOT1_10330: DNA polymerase III subunit alpha [K02337; EC 2.7.7.7]
* HmaOT1_02545: DNA polymerase III subunit beta [K02338; EC 2.7.7.7]
* HmaOT1_02220: DNA polymerase III subunit gamma/tau [K02343; EC 2.7.7.7]
* HmaOT1_01865: DNA polymerase III subunit delta [K02340; EC 2.7.7.7]
* HmaOT1_05800: DNA polymerase III subunit delta' [K02341; EC 2.7.7.7]
* HmaOT1_15620: 3'-5' exonuclease [K02342; EC 2.7.7.7]
* HmaOT1_13750: DNA polymerase III subunit epsilon [K02342; EC 2.7.7.7]
* HmaOT1_09115: DNA polymerase III subunit chi [K02339; EC 2.7.7.7]
* HmaOT1_03040: primosomal protein N' [K04066; EC 5.6.2.4]

This pathway is Homologous recombination - Haematobacter massiliensis.
KEGG pathway hml03440
Class: Genetic Information Processing > Replication and repair
